Organism: Ovis aries

Receptors in cell-cell communication lists:
1. CCR4: listed by ConnectomeDB2025; inferred from the human pair; PMID 16137713

Ligand: CKLF